Organism: Olea europaea
Source: MapMan bin assignment (PLAZA 5.0)

Genes assigned to this bin (3):
- Oeu031702.1
- Oeu035121.1
- Oeu061068.1

MapMan bin: Protein translocation > nucleus > nucleocytoplasmic transport > cargo receptor activities > export karyopherin (XPO1)
Identifier: 23.5.1.2.9
Parent bin: Protein translocation > nucleus > nucleocytoplasmic transport > cargo receptor activities
